MapMan bin: Multi-process regulation > Rop-GTPase regulatory system > ROP-activating protein (RopGAP)
Species: Solanum tuberosum
Database: MapMan bin assignment (PLAZA 5.0)
Identifier: 27.4.2
Parent bin: Multi-process regulation > Rop-GTPase regulatory system

Genes assigned to this bin (5):
LOC102594321, LOC102597681, LOC102599543, LOC102600997, LOC102604638
